Pathway: beta-Lactam resistance - Ligilactobacillus agilis
KEGG pathway lagl01501
Organism: Ligilactobacillus agilis (Prokaryotes > Bacteria > Bacilli > Ligilactobacillus)
Genes are placed on KEGG's reference pathway by orthology. The organism may not use every step.
Class: Human Diseases > Drug resistance: antimicrobial

[Interactions and regulation (reference wiring, genes placed by orthology)]
  Key: -> activation, -| inhibition, => induced expression, =| repressed expression, --- binding, -+- dissociation, ..> indirect effect, -/- lost interaction, ... state change.
  beta-Lactam antibiotics -| BEN83_03020 [mrcA]/BEN83_03620 [mrcA]/BEN83_04615 [mrcA]; BEN83_06175 [pbp2A]
  beta-Lactam antibiotics -> BEN83_02840 [oppA] group (BEN83_02840 [oppA], BEN83_06110 [oppA], BEN83_08640 [oppA], BEN83_09035 [oppA], BEN83_10215 [oppA], BEN83_10280 [oppA], BEN83_10285 [oppB], BEN83_10290 [oppC], BEN83_10295 [oppD], BEN83_10300 [oppF]) (indirect effect)
  BEN83_02840 [oppA] group -> BEN83_08245 [nagZ] (indirect effect)

[Genes]
  BEN83_08245: beta-N-acetylhexosaminidase [K01207; EC 3.2.1.52]
  BEN83_02840: peptide ABC transporter substrate-binding protein [K15580]
  BEN83_06110: peptide ABC transporter substrate-binding protein [K15580]
  BEN83_08640: peptide ABC transporter substrate-binding protein [K15580]
  BEN83_09035: peptide ABC transporter substrate-binding protein [K15580]
  BEN83_10215: peptide ABC transporter substrate-binding protein [K15580]
  BEN83_10280: peptide ABC transporter substrate-binding protein [K15580]
  BEN83_10285: peptide ABC transporter permease [K15581]
  BEN83_10290: peptide ABC transporter permease [K15582]
  BEN83_10295: peptide ABC transporter ATP-binding protein [K15583]
  BEN83_10300: peptide ABC transporter substrate-binding protein [K10823]
  BEN83_03020: carboxypeptidase [K05366; EC 2.4.99.28, 3.4.16.4]
  BEN83_03620: carboxypeptidase [K05366; EC 2.4.99.28, 3.4.16.4]
  BEN83_04615: carboxypeptidase [K05366; EC 2.4.99.28, 3.4.16.4]
  BEN83_06175: carboxypeptidase [K12555; EC 2.4.99.28, 3.4.16.4]
